Fatty acid beta-oxidation in Bordetella ansorpii

Class: Lipid metabolism. Proteins placed by automatic annotation (unreviewed entries).

Member: long-chain-acyl-CoA dehydrogenase (EC 1.3.8.8); medium-chain acyl-CoA dehydrogenase (EC 1.3.8.7). Genes: SAMEA3906486_00003 (A0A157S5Q4)
  a long-chain 2,3-saturated fatty acyl-CoA + oxidized [electron-transfer flavoprotein] + H(+) = a long-chain (2E)-enoyl-CoA + reduced [electron-transfer flavoprotein] [RHEA:17721]
  a medium-chain 2,3-saturated fatty acyl-CoA + oxidized [electron-transfer flavoprotein] + H(+) = a medium-chain (2E)-enoyl-CoA + reduced [electron-transfer flavoprotein] [RHEA:14477]
Member: 3-hydroxyacyl-CoA dehydrogenase (EC 1.1.1.35). Genes: fadB2 (SAMEA3906486_00005, A0A157S488), SAMEA3906486_00007 (A0A157S4C5)
  a (3S)-3-hydroxyacyl-CoA + NAD(+) = a 3-oxoacyl-CoA + NADH + H(+) [RHEA:22432]
